IMP biosynthesis via de novo pathway in Tsukamurella conjunctivitidis

Class: Purine metabolism. Proteins placed by automatic annotation (unreviewed entries).

Sub-pathway: IMP from 5-formamido-1-(5-phospho-D-ribosyl)imidazole-4-carboxamide
Step 1 of 1: IMP cyclohydrolase (EC 3.5.4.10); phosphoribosylaminoimidazolecarboxamide formyltransferase (EC 2.1.2.3). Genes: purH (FK530_06105, A0A5C5S3W0)
  IMP + H2O = 5-formamido-1-(5-phospho-D-ribosyl)imidazole-4-carboxamide [RHEA:18445]
  (6R)-10-formyltetrahydrofolate + 5-amino-1-(5-phospho-beta-D-ribosyl)imidazole-4-carboxamide = 5-formamido-1-(5-phospho-D-ribosyl)imidazole-4-carboxamide + (6S)-5,6,7,8-tetrahydrofolate [RHEA:22192]

Sub-pathway: N(1)-(5-phospho-D-ribosyl)glycinamide from 5-phospho-alpha-D-ribose 1-diphosphate
Step 1 of 2: amidophosphoribosyltransferase (EC 2.4.2.14). Genes: purF (FK530_02220, A0A5C5S8C4)
  5-phospho-beta-D-ribosylamine + L-glutamate + diphosphate = 5-phospho-alpha-D-ribose 1-diphosphate + L-glutamine + H2O [RHEA:14905]
Step 2 of 2: phosphoribosylamine--glycine ligase (EC 6.3.4.13). Genes: purD (FK530_01965, A0A5C5S7Q3)
  5-phospho-beta-D-ribosylamine + glycine + ATP = N(1)-(5-phospho-beta-D-ribosyl)glycinamide + ADP + phosphate + H(+) [RHEA:17453]

Sub-pathway: N(2)-formyl-N(1)-(5-phospho-D-ribosyl)glycinamide from N(1)-(5-phospho-D-ribosyl)glycinamide (10-formyl THF route)
Step 1 of 1: phosphoribosylglycinamide formyltransferase 1 (EC 2.1.2.2). Genes: purN (FK530_06100, A0A5C5S3Q7)
  N(1)-(5-phospho-beta-D-ribosyl)glycinamide + (6R)-10-formyltetrahydrofolate = N(2)-formyl-N(1)-(5-phospho-beta-D-ribosyl)glycinamide + (6S)-5,6,7,8-tetrahydrofolate + H(+) [RHEA:15053]

Sub-pathway: N(2)-formyl-N(1)-(5-phospho-D-ribosyl)glycinamide from N(1)-(5-phospho-D-ribosyl)glycinamide (formate route)
Step 1 of 1: phosphoribosylglycinamide formyltransferase 2 (EC 6.3.1.21). Genes: purT (FK530_04160, A0A5C5S610)
  N(1)-(5-phospho-beta-D-ribosyl)glycinamide + formate + ATP = N(2)-formyl-N(1)-(5-phospho-beta-D-ribosyl)glycinamide + ADP + phosphate + H(+) [RHEA:24829]

Sub-pathway: 5-amino-1-(5-phospho-D-ribosyl)imidazole from N(2)-formyl-N(1)-(5-phospho-D-ribosyl)glycinamide
Step 1 of 2: phosphoribosylformylglycinamidine synthase (EC 6.3.5.3). Genes: purS (FK530_02020, A0A5C5S634), purL (FK530_02140, A0A5C5S8K4)
  N(2)-formyl-N(1)-(5-phospho-beta-D-ribosyl)glycinamide + L-glutamine + ATP + H2O = 2-formamido-N(1)-(5-O-phospho-beta-D-ribosyl)acetamidine + L-glutamate + ADP + phosphate + H(+) [RHEA:17129]
Step 1 of 2: phosphoribosylformylglycinamidine synthase (EC 6.3.5.3); glutaminase (EC 3.5.1.2). Genes: purQ (FK530_02025, A0A5C5S740)
  N(2)-formyl-N(1)-(5-phospho-beta-D-ribosyl)glycinamide + L-glutamine + ATP + H2O = 2-formamido-N(1)-(5-O-phospho-beta-D-ribosyl)acetamidine + L-glutamate + ADP + phosphate + H(+) [RHEA:17129]
  L-glutamine + H2O = L-glutamate + NH4(+) [RHEA:15889]
Step 2 of 2: phosphoribosylformylglycinamidine cyclo-ligase (EC 6.3.3.1). Genes: purM (FK530_02225, A0A5C5S5F9)
  2-formamido-N(1)-(5-O-phospho-beta-D-ribosyl)acetamidine + ATP = 5-amino-1-(5-phospho-beta-D-ribosyl)imidazole + ADP + phosphate + H(+) [RHEA:23032]

Sub-pathway: 5-amino-1-(5-phospho-D-ribosyl)imidazole-4-carboxylate from 5-amino-1-(5-phospho-D-ribosyl)imidazole (N5-CAIR route)
Step 1 of 2: 5-(carboxyamino)imidazole ribonucleotide synthase (EC 6.3.4.18). Genes: purK (FK530_20915, A0A5C5RXQ7)
  5-amino-1-(5-phospho-beta-D-ribosyl)imidazole + hydrogencarbonate + ATP = 5-carboxyamino-1-(5-phospho-D-ribosyl)imidazole + ADP + phosphate + 2 H(+) [RHEA:19317]
Step 2 of 2: 5-(carboxyamino)imidazole ribonucleotide mutase (EC 5.4.99.18). Genes: purE (FK530_20920, A0A5C5RVF1)
  5-carboxyamino-1-(5-phospho-D-ribosyl)imidazole + H(+) = 5-amino-1-(5-phospho-D-ribosyl)imidazole-4-carboxylate [RHEA:13193]

Sub-pathway: 5-amino-1-(5-phospho-D-ribosyl)imidazole-4-carboxamide from 5-amino-1-(5-phospho-D-ribosyl)imidazole-4-carboxylate
Step 1 of 2: phosphoribosylaminoimidazolesuccinocarboxamide synthase (EC 6.3.2.6). Genes: purC (FK530_01985, A0A5C5S721)
  5-amino-1-(5-phospho-D-ribosyl)imidazole-4-carboxylate + L-aspartate + ATP = (2S)-2-[5-amino-1-(5-phospho-beta-D-ribosyl)imidazole-4-carboxamido]succinate + ADP + phosphate + 2 H(+) [RHEA:22628]
Step 2 of 2: adenylosuccinate lyase (EC 4.3.2.2). Genes: FK530_01975 (A0A5C5S727)
  N(6)-(1,2-dicarboxyethyl)-AMP = fumarate + AMP [RHEA:16853]
  (2S)-2-[5-amino-1-(5-phospho-beta-D-ribosyl)imidazole-4-carboxamido]succinate = 5-amino-1-(5-phospho-beta-D-ribosyl)imidazole-4-carboxamide + fumarate [RHEA:23920]

Sub-pathway: formate from 10-formyl-5,6,7,8-tetrahydrofolate
Step 1 of 1: formyltetrahydrofolate deformylase (EC 3.5.1.10). Genes: purU (FK530_01815, A0A5C5S6Z4)
  (6R)-10-formyltetrahydrofolate + H2O = (6S)-5,6,7,8-tetrahydrofolate + formate + H(+) [RHEA:19833]
